EMBL GEMs Lactobacillus alimentarius DSM 20249: Carbohydrates and related molecules
Organism: Lactobacillus alimentarius DSM 20249
13 reactions and 9 genes.
The model file names no subsystems; reactions are grouped by the subsystem or pathway that their identifiers have in BiGG, VMH, KEGG or MetaCyc, so a group may be only a fragment of its pathway.

1. Aldehyde dehydrogenase  aminoacetaldehyde  NAD (ALDD31_1)
   H2O + NAD+ + Aminoacetaldehyde -> Glycine + H+ + NADH  (cytosol)

2. Arabinose reductase (ARABRr), EC 1.1.1.2, 1.1.1.21
   L-Arabinose + H+ + NADPH <-> NADP+ + L Arabinitol  (cytosol)
   Genes: WP_057737140.1

3. Beta glucosidase  cellobiose (BG_CELLB), EC 3.2.1.21, 3.2.1.74
   H2O + Cellobiose -> 2 D-Glucose  (extracellular space)
   Genes: WP_057739828.1

4. Beta glucosidase  methyl alpha D glucoside (BG_MADG), EC 3.2.1.21
   H2O + Alpha Methyl D glucoside -> D-Glucose + Methanol  (extracellular space)
   Genes: WP_057739828.1

5. Beta glucosidase (BG_MBDG), EC 3.2.1.21
   H2O + Beta Methylglucoside -> D-Glucose + Methanol  (extracellular space)
   Genes: WP_057739828.1

6. Glucarate dehydratase (GLCRD_1), EC 4.2.1.40
   D-Glucarate -> H2O + 5 Dehydro 4 deoxy D glucarate  (cytosol)
   Genes: WP_057738450.1

7. 5 dehydro 4 deoxyglucarate aldolase (GLCRAL_1), EC 4.1.2.20
   5 Dehydro 4 deoxy D glucarate -> Pyruvate + 2 Hydroxy 3 oxopropanoate  (cytosol)

8. 2 hydroxy 3 oxopropionate reductase  NAD (HOXPRx), EC 1.1.1, 1.1.1.60
   (R)-Glycerate + NAD+ <-> H+ + NADH + 2 Hydroxy 3 oxopropanoate  (cytosol)
   Genes: WP_057738433.1

9. Glyoxalate carboligase (GLXCBL), EC 4.1.1.47
   2 Glyoxylate + H+ -> CO2 + 2 Hydroxy 3 oxopropanoate  (cytosol)
   Genes: WP_057737637.1

10. Gluconokinase (GNKr), EC 2.7.1.12
   ATP + D Gluconate -> 6-Phospho-D-gluconate + ADP + H+  (cytosol)
   Genes: WP_057739188.1

11. Maltodextrin glucosidase  dextrin (MLTG6)
   2 H2O + Dextrin -> 2 D-Glucose  (cytosol)
   Genes: WP_057740308.1

12. B phosphoglucomutase (PGMT_B), EC 5.4.2.6
   Beta D glucose 6 phosphate <-> Beta D Glucose 1 phosphate  (cytosol)
   Genes: WP_057740317.1

13. Salicin 6 phosphate glucohydrolase (S6PG), EC 3.2.1.86
   H2O + Salicin 6-phosphate -> D-Glucose 6-phosphate + 2 Hydroxymethyl phenol  (cytosol)
   Genes: WP_057738976.1

Genes: WP_057737140.1, WP_057739828.1, WP_057738450.1, WP_057737637.1, WP_057739188.1, WP_057738433.1, WP_057740308.1, WP_057740317.1, WP_057738976.1